A KEGG organism pathway
Organism: Dryobates pubescens (Downy woodpecker) (Eukaryotes > Animals > Birds > other Telluraves)
Projected from a reference pathway through KEGG orthologs, so not all of it need apply to this organism.

[Interactions and regulation (reference wiring, genes placed by orthology)]
  RSPO1 group (RSPO1, RSPO2, RSPO3, RSPO4) is linked to LGR4/LGR5/LGR6 (relation type not given).
  RSPO1 group inhibits RNF43 and ZNRF3.
  ZNRF3 inhibits FZD2 group (FZD2, FZD3, FZD4, FZD5, FZD6, FZD7, FZD1, FZD9, FZD10).
  FZD2 group acts indirectly on DVL3/DVL1.
  DVL3/DVL1 inhibits GSK3B.
  DVL3/DVL1 binds CSNK2A2/CSNK2A1/104297198 [CSNK2A].
  GSK3B inhibits CTNNB1 by phosphorylation.
  CTNNB1 activates TCF7/TCF7L2/LEF1.
  TCF7/TCF7L2/LEF1 induces expression of MYC, JUN, CCND1/CCND2/CCND3, PPARD and MMP7.
  RNF43 inhibits FZD2 group.
  CER1 inhibits WNT2B group (WNT2B, WNT2, WNT3A, WNT3, WNT4, WNT5A, WNT5B, WNT6, WNT7B, WNT7A, WNT8B, WNT8A, WNT9A, WNT10A, WNT11, WNT16, 104297008 [WNT11]).
  WNT2B group activates FZD2 group and LRP6/LRP5.
  LRP6/LRP5 binds FZD2 group.
  NOTUM inhibits WNT2B group.
  SERPINF1 inhibits LRP6/LRP5.
  SFRP1 group (SFRP1, SFRP2, FRZB, SFRP4, SFRP5) inhibits WNT2B group and FZD2 group.
  PRKACB binds PSEN1.
  PRKACB inhibits GSK3B.
  PRKACB phosphorylates CTNNB1.
  PSEN1 activates CTNNB1.
  CSNK1A1 binds AXIN1/AXIN2 and CTNNB1.
  AXIN1/AXIN2 binds CSNK1E, DVL3/DVL1, GSK3B, APC/APC2 and CTNNB1.
  APC/APC2 binds CTNNB1 and DVL3/DVL1.
  LZTS2 inhibits CTNNB1.
  MAP3K7 phosphorylates NLK.
  NLK inhibits TCF7/TCF7L2/LEF1 by phosphorylation.
  SIRT1 inhibits CTNNB1.
  RUVBL1 binds TCF7/TCF7L2/LEF1 and CTNNB1.
  SMAD4/104308024 [SMAD4] activates TCF7/TCF7L2/LEF1.
  CREBBP/EP300 binds TCF7/TCF7L2/LEF1.
  WIF1 inhibits WNT2B group.
  DKK2 inhibits LRP6/LRP5.
  SOST inhibits LRP6/LRP5.
  BAMBI activates LRP6/LRP5 and FZD2 group by binding.
  BAMBI activates DVL3/DVL1.
  APCDD1L/APCDD1 inhibits WNT2B group and LRP6/LRP5.
  NKD1 activates DVL3/DVL1.
  NKD1 inhibits DVL3/DVL1.
  DVL3/DVL1 acts indirectly on RAC1/RAC2/RAC3.
  DVL3/DVL1 binds VANGL1 and PRICKLE1/PRICKLE2.
  PRICKLE1/PRICKLE2 binds VANGL1.
  RAC1/RAC2/RAC3 activates MAPK8/MAPK9/104309327 [JNK].
  SENP2 inhibits DVL3/DVL1.
  APC/APC2 binds SKP1.
  SKP1 binds TBL1XR1/TBL1X.
  TBL1XR1/TBL1X binds APC/APC2.
  TBL1XR1/TBL1X ubiquitinates CTNNB1.
  SIAH1 binds CACYBP and CTNNB1.
  CACYBP binds SKP1.
  FBXW11/BTRC ubiquitinates CTNNB1.
  FBXW11/BTRC binds SKP1.
  SKP1 binds CUL1.
  CTNNBIP1 inhibits CTNNB1.
  CTBP1/CTBP2/104301857 [CTBP] inhibits TCF7/TCF7L2/LEF1.
  TLE4 group (TLE4, TLE2, TLE3, TLE1, 104300771 [GRO]) inhibits TCF7/TCF7L2/LEF1.
  CTNND2 inhibits TCF7/TCF7L2/LEF1.
  RHOA acts indirectly on MAPK8/MAPK9/104309327 [JNK].
  RHOA dissociates from DAAM2/DAAM1.
  RHOA activates ROCK2.
  DAAM2/DAAM1 binds DVL3/DVL1.
  WNT11/104297008 [WNT11] activates FZD2 group.
  FZD2 group binds GPC4, ROR1/ROR2 and RYK.
  INVS binds DVL3/DVL1.
  WNT5A/WNT5B activates FZD2 group.
  FZD2 group acts indirectly on PLCB2/PLCB4/PLCB1.
  PLCB2/PLCB4/PLCB1 is linked to CAMK2D/CAMK2G/CAMK2A, PPP3CB group (PPP3CB, PPP3CC, PPP3CA, PPP3R1) and PRKCA/PRKCB via Calcium cation.
  PPP3CB group dephosphorylates NFATC2/NFATC3.

[Genes]
  WNT2B (104296531): protein Wnt-2b [K00182]
  WNT2 (104309181): protein Wnt-2 isoform X1 [K00182]
  WNT3A (104298102): protein Wnt-3a [K00312]
  WNT3 (104308065): proto-oncogene Wnt-3-like [K00312]
  WNT4 (104305503): protein Wnt-4 [K00408]
  WNT5A (104308796): protein Wnt-5a [K00444]
  WNT5B (104310218): protein Wnt-5b [K00444]
  WNT6 (104309743): protein Wnt-6 [K00445]
  WNT7B (104297312): protein Wnt-7b [K00572]
  WNT7A (104309532): protein Wnt-7a [K00572]
  WNT8B (104297697): protein Wnt-8b [K00714]
  WNT8A (104310301): protein Wnt-8a [K00714]
  WNT9A (104298103): protein Wnt-9a [K01064]
  WNT10A (104309805): protein Wnt-10a [K01357]
  104297008: protein Wnt-11b-like [K01384]
  WNT11 (104299258): protein Wnt-11 [K01384]
  WNT16 (104303124): protein Wnt-16 [K01558]
  CER1 (104303896): cerberus [K01645]
  NOTUM (104297885): protein notum homolog [K19882; EC 3.1.1.98]
  WIF1 (104301124): wnt inhibitory factor 1 [K01691]
  SOST (104300555): LOW QUALITY PROTEIN: sclerostin [K16834]
  DKK2 (104301801): dickkopf-related protein 2 [K02165]
  SERPINF1 (104302766): pigment epithelium-derived factor [K19614]
  SFRP1 (104301268): secreted frizzled-related protein 1 [K02166]
  SFRP2 (104298328): secreted frizzled-related protein 2 [K02176]
  FRZB (104296587): secreted frizzled-related protein 3 [K25481]
  SFRP4 (104299977): secreted frizzled-related protein 4 [K02185]
  SFRP5 (104307073): secreted frizzled-related protein 5 [K02222]
  RSPO1 (104307346): R-spondin-1 [K19471]
  RSPO2 (104298149): R-spondin-2 [K23097]
  RSPO3 (104308349): R-spondin-3 [K23098]
  RSPO4 (104301428): R-spondin-4 [K23099]
  LGR4 (104301013): leucine-rich repeat-containing G-protein coupled receptor 4 [K04309]
  LGR5 (104304248): leucine-rich repeat-containing G-protein coupled receptor 5 [K04308]
  LGR6 (104300453): LOW QUALITY PROTEIN: leucine-rich repeat-containing G-protein coupled receptor 6-like [K08399]
  RNF43 (104300253): E3 ubiquitin-protein ligase RNF43 [K15694; EC 2.3.2.27]
  ZNRF3 (104309011): E3 ubiquitin-protein ligase ZNRF3 [K16273; EC 2.3.2.27]
  FZD7 (104296665): frizzled-7 [K02432]
  FZD1 (104304070): frizzled-1 [K02432]
  FZD2 (104297610): frizzled-2 [K02235]
  FZD3 (104306732): frizzled-3 [K02329]
  FZD4 (104301164): frizzled-4 [K02354]
  FZD5 (104298948): frizzled-5 [K02375]
  FZD6 (104298164): frizzled-6 [K02376]
  FZD9 (104302885): frizzled-9 [K02842]
  FZD10 (104309676): frizzled-10 [K02842]
  LRP6 (104304510): low-density lipoprotein receptor-related protein 6 [K03068]
  LRP5 (104305322): low-density lipoprotein receptor-related protein 5 [K03068]
  BAMBI (104298495): BMP and activin membrane-bound inhibitor homolog [K10162]
  APCDD1L (104302680): protein APCDD1-like [K25812]
  APCDD1 (104308727): LOW QUALITY PROTEIN: protein APCDD1 [K25812]
  CSNK1E (104302024): casein kinase I isoform epsilon [K08960; EC 2.7.11.1]
  CCDC88C (104304111): LOW QUALITY PROTEIN: protein Daple [K25811]
  DVL3 (104302967): segment polarity protein dishevelled homolog DVL-3 [K02353]
  DVL1 (104305945): segment polarity protein dishevelled homolog DVL-1 [K02353]
  104297198: casein kinase II subunit alpha-like [K03097; EC 2.7.11.1]
  CSNK2A2 (104298243): casein kinase II subunit alpha'-like [K03097; EC 2.7.11.1]
  CSNK2A1 (104301405): casein kinase II subunit alpha [K03097; EC 2.7.11.1]
  NKD1 (104303156): protein naked cuticle homolog 1 [K03213]
  SENP2 (104299303): sentrin-specific protease 2 [K03345; EC 3.4.22.68]
  GSK3B (104305652): glycogen synthase kinase-3 beta isoform X1 [K03083; EC 2.7.11.26]
  CTNNB1 (104298299): catenin beta-1 [K02105]
  AXIN1 (104306909): axin-1 [K02157]
  AXIN2 (104302184): axin-2 [K04385]
  APC (104296274): adenomatous polyposis coli protein [K02085]
  APC2 (104299064): adenomatous polyposis coli protein 2 [K02085]
  CSNK1A1 (104304024): casein kinase I isoform alpha [K08957; EC 2.7.11.1]
  TCF7 (104310141): transcription factor 7 [K02620]
  TCF7L2 (104307193): transcription factor 7-like 2 [K04491]
  LEF1 (104301797): LOW QUALITY PROTEIN: lymphoid enhancer-binding factor 1 [K04492]
  LZTS2 (104307163): leucine zipper putative tumor suppressor 2 [K26471]
  CTNNBIP1 (104305859): beta-catenin-interacting protein 1 [K04493]
  CBY1 (104302019): protein chibby homolog 1 [K23402]
  MCC (104296271): colorectal mutant cancer protein [K26734]
  SIRT1 (104306206): NAD-dependent protein deacetylase sirtuin-1 [K11411; EC 2.3.1.286]
  104301857: C-terminal-binding protein 2-like [K04496; EC 1.1.1.428]
  CTBP1 (104303569): C-terminal-binding protein 1 isoform X1 [K04496; EC 1.1.1.428]
  CTBP2 (104306164): C-terminal-binding protein 2 [K04496; EC 1.1.1.428]
  TLE4 (104300585): transducin-like enhancer protein 4 [K04497]
  104300771: transducin-like enhancer protein 1 [K04497]
  TLE2 (104300782): transducin-like enhancer protein 2 [K04497]
  TLE3 (104303309): transducin-like enhancer protein 3 [K04497]
  TLE1 (104304879): transducin-like enhancer protein 1 [K04497]
  CTNND2 (104299260): catenin delta-2 [K23491]
  CREBBP (104300296): CREB-binding protein [K04498; EC 2.3.1.48]
  EP300 (104302083): LOW QUALITY PROTEIN: histone acetyltransferase p300 [K04498; EC 2.3.1.48]
  RUVBL1 (104308816): ruvB-like 1 [K04499; EC 5.6.2.4]
  SMAD4 (104301016): mothers against decapentaplegic homolog 4 [K04501]
  104308024: mothers against decapentaplegic homolog 4-like [K04501]
  SMAD3 (104303269): mothers against decapentaplegic homolog 3 isoform X1 [K23605]
  MAP3K7 (104297616): mitogen-activated protein kinase kinase kinase 7 isoform X1 [K04427; EC 2.7.11.25]
  NLK (104302639): serine/threonine-protein kinase NLK [K04468; EC 2.7.11.24]
  MYC (104302934): myc proto-oncogene protein [K04377]
  JUN (104301752): transcription factor AP-1 isoform X1 [K04448]
  CCND1 (104297509): G1/S-specific cyclin-D1 [K04503]
  CCND2 (104301122): G1/S-specific cyclin-D2 [K10151]
  CCND3 (104305350): LOW QUALITY PROTEIN: G1/S-specific cyclin-D3 [K10152]
  CCN4 (104301534): WNT1-inducible-signaling pathway protein 1 isoform X1 [K22471]
  PPARD (104305340): peroxisome proliferator-activated receptor delta isoform X1 [K04504]
  MMP7 (104300631): matrilysin [K01397; EC 3.4.24.23]
  PSEN1 (104300333): presenilin-1 isoform X1 [K04505; EC 3.4.23.-]
  PRKACB (104300085): cAMP-dependent protein kinase catalytic subunit beta isoform X1 [K04345; EC 2.7.11.11]
  SIAH1 (104305777): E3 ubiquitin-protein ligase SIAH1 [K04506; EC 2.3.2.27]
  CACYBP (104303449): calcyclin-binding protein [K04507]
  SKP1 (104309583): S-phase kinase-associated protein 1 [K03094]
  TBL1XR1 (104297853): F-box-like/WD repeat-containing protein TBL1XR1 [K04508]
  TBL1X (104303220): F-box-like/WD repeat-containing protein TBL1X [K04508]
  FBXW11 (104301877): F-box/WD repeat-containing protein 11 [K03362]
  BTRC (104307089): F-box/WD repeat-containing protein 1A [K03362]
  CUL1 (104298260): cullin-1 [K03347]
  GPC4 (104303605): glypican-4 [K08110]
  ROR1 (104298905): tyrosine-protein kinase transmembrane receptor ROR1 [K05122; EC 2.7.10.1]
  ROR2 (104301134): tyrosine-protein kinase transmembrane receptor ROR2 [K05123; EC 2.7.10.1]
  RYK (104299304): tyrosine-protein kinase RYK [K05128; EC 2.7.10.1]
  VANGL1 (104298672): vang-like protein 1 [K04510]
  PRICKLE1 (104299098): prickle-like protein 1 [K04511]
  PRICKLE2 (104306474): prickle-like protein 2 [K04511]
  INVS (104296855): LOW QUALITY PROTEIN: inversin [K19626]
  DAAM2 (104296246): disheveled-associated activator of morphogenesis 2 [K04512]
  DAAM1 (104303390): LOW QUALITY PROTEIN: disheveled-associated activator of morphogenesis 1 [K04512]
  RHOA (104306656): transforming protein RhoA [K04513]
  ROCK2 (104308297): LOW QUALITY PROTEIN: rho-associated protein kinase 2 [K17388; EC 2.7.11.39]
  RAC1 (104299652): ras-related C3 botulinum toxin substrate 1 [K04392]
  RAC2 (104302041): ras-related C3 botulinum toxin substrate 2 [K07860]
  RAC3 (104297886): ras-related C3 botulinum toxin substrate 3 [K07861]
  MAPK8 (104297715): mitogen-activated protein kinase 8 isoform X1 [K04440; EC 2.7.11.24]
  104309327: mitogen-activated protein kinase 10-like [K04440; EC 2.7.11.24]
  MAPK9 (104309863): mitogen-activated protein kinase 9 isoform X1 [K04440; EC 2.7.11.24]
  PLCB2 (104304410): 1-phosphatidylinositol 4,5-bisphosphate phosphodiesterase beta-2 [K05858; EC 3.1.4.11]
  PLCB4 (104305964): 1-phosphatidylinositol 4,5-bisphosphate phosphodiesterase beta-4 isoform X1 [K05858; EC 3.1.4.11]
  PLCB1 (104305988): 1-phosphatidylinositol 4,5-bisphosphate phosphodiesterase beta-1 [K05858; EC 3.1.4.11]
  CAMK2D (104296204): calcium/calmodulin-dependent protein kinase type II subunit delta [K04515; EC 2.7.11.17]
  CAMK2G (104297670): calcium/calmodulin-dependent protein kinase type II subunit gamma [K04515; EC 2.7.11.17]
  CAMK2A (104310021): calcium/calmodulin-dependent protein kinase type II subunit alpha isoform X1 [K04515; EC 2.7.11.17]
  PPP3CB (104297681): serine/threonine-protein phosphatase 2B catalytic subunit beta isoform isoform X1 [K04348; EC 3.1.3.16]
  PPP3CC (104304311): serine/threonine-protein phosphatase 2B catalytic subunit gamma isoform [K04348; EC 3.1.3.16]
  PPP3CA (104307773): LOW QUALITY PROTEIN: serine/threonine-protein phosphatase 2B catalytic subunit alpha isoform [K04348; EC 3.1.3.16]
  PPP3R1 (104300961): calcineurin subunit B type 1 [K06268]
  PRKCA (104302207): protein kinase C alpha type [K02677; EC 2.7.11.13]
  PRKCB (104300281): LOW QUALITY PROTEIN: protein kinase C beta type [K19662; EC 2.7.11.13]
  NFATC2 (104302693): nuclear factor of activated T-cells, cytoplasmic 2 [K17332]
  NFATC3 (104299023): nuclear factor of activated T-cells, cytoplasmic 3 [K17333]

The pathway described above: Wnt signaling pathway - Dryobates pubescens (Downy woodpecker)
KEGG pathway dpub04310
Class: Environmental Information Processing > Signal transduction
